# Nitrogen metabolism - Rhodoferax antarcticus
KEGG pathway rac00910
Organism: Rhodoferax antarcticus (Prokaryotes > Bacteria > Betaproteobacteria > Rhodoferax)
Projected from a reference pathway through KEGG orthologs, so not all of it need apply to this organism.
Only part of this genome's gene assignments is listed here.
Class: Metabolism > Energy metabolism

Reactions:
* Nitrogen => Ammonia. 16 ATP + Nitrogen + 8 Reduced ferredoxin + 8 H+ + 16 H2O <=> 16 Orthophosphate + 16 ADP + 8 Oxidized ferredoxin + 2 Ammonia + Hydrogen (R05185, EC 1.18.6.1). Catalysed by nitrogenase molybdenum-iron protein alpha chain: RA876_02750; nitrogenase iron protein NifH: RA876_02745; nitrogenase molybdenum-iron protein beta chain: RA876_02755.
* Ammonia => L-Glutamine. ATP + L-Glutamate + Ammonia <=> ADP + Orthophosphate + L-Glutamine (R00253, EC 6.3.1.2). Catalysed by glutamine synthetase: RA876_01815, RA876_05680, RA876_09995.
* L-Glutamate <=> Ammonia. L-Glutamate + NADP+ + H2O <=> 2-Oxoglutarate + Ammonia + NADPH + H+ (R00248, EC 1.4.1.13). Catalysed by glutamate synthase (NADPH) small chain: gltD (RA876_15175).
* L-Glutamine => L-Glutamate. 2 L-Glutamate + NADP+ <=> L-Glutamine + 2-Oxoglutarate + NADPH + H+ (R00114, EC 1.4.1.13). Catalysed by glutamate synthase (NADPH) small chain: gltD.

Modules complete in this genome:
* Nitrogen fixation, nitrogen => ammonia (M00175)
